# Propanoate metabolism - Acholeplasma brassicae
KEGG pathway abra00640
Organism: Acholeplasma brassicae (Prokaryotes > Bacteria > Mycoplasmatota > Acholeplasma)
Projected from a reference pathway through KEGG orthologs, so not all of it need apply to this organism.
Class: Metabolism > Carbohydrate metabolism

[Reactions]
* Propanoyl phosphate <=> Propanoyl-CoA. Propanoyl-CoA + Orthophosphate <=> Propanoyl phosphate + CoA (R00921, EC 2.3.1.8). Catalysed by putative phosphotransacetylase: pduL (BN85300110).
* 2-Oxobutanoate <=> Propanoyl-CoA. 2-Oxobutanoate + CoA <=> Propanoyl-CoA + Formate (R06987, EC 2.3.1.54). Catalysed by formate C-acetyltransferase: pfl (BN85301850).
* Propanoate <=> Propanoyl phosphate. ATP + Propanoate <=> ADP + Propanoyl phosphate (R01353, EC 2.7.2.1). Catalysed by acetate kinase: ackA (BN85309760).
* Acetyl-CoA => Malonyl-CoA. ATP + Acetyl-CoA + HCO3- <=> ADP + Orthophosphate + Malonyl-CoA (R00742, EC 6.4.1.2). Catalysed by acetyl-CoA carboxylase, biotin carboxylase subunit: accC (BN85303600); acetyl-CoA carboxylase carboxyl transferase subunit alpha: accA (BN85303620); acetyl-CoA carboxylase carboxyl transferase subunit beta: accD (BN85303610); acetyl-CoA carboxylase biotin carboxyl carrier protein: accB (BN85303590).
* Glycerone phosphate => Methylglyoxal. Glycerone phosphate <=> Methylglyoxal + Orthophosphate (R01016, EC 4.2.3.3). Catalysed by methylglyoxal synthase: mgsA (BN85314180).
